Glycerolipid metabolism - Borreliella afzelii Tom3107
KEGG pathway baft00561
Organism: Borreliella afzelii Tom3107 (Prokaryotes > Bacteria > Spirochaetota > Borreliella)
Derived from the reference map by orthology, which does not show that the pathway is active here.
Class: Metabolism > Lipid metabolism

Reactions
  sn-Glycerol 3-phosphate => 1-Acyl-sn-glycerol 3-phosphate. sn-Glycerol 3-phosphate + Acyl-CoA <=> 1-Acyl-sn-glycerol 3-phosphate + CoA (R00851, EC 2.3.1.15). Catalysed by glycerol-3-phosphate O-acyltransferase: P612_01630.
  1-Acyl-sn-glycerol 3-phosphate => Phosphatidate. Phosphatidate + CoA <=> 1-Acyl-sn-glycerol 3-phosphate + Acyl-CoA (R02241, EC 2.3.1.51). Catalysed by 1-acyl-sn-glycerol-3-phosphate acyltransferase: P612_00185.
  Glycerol => sn-Glycerol 3-phosphate. ATP + Glycerol <=> ADP + sn-Glycerol 3-phosphate (R00847, EC 2.7.1.30). Catalysed by glycerol kinase: glpK (P612_01205).
  1,2-Diacyl-sn-glycerol => 1,2-Diacyl-3-alpha-D-glucosyl-sn-glycerol. UDP-glucose + 1,2-Diacyl-sn-glycerol <=> UDP + 1,2-Diacyl-3-alpha-D-glucosyl-sn-glycerol (R10850, EC 2.4.1.337). Catalysed by 1,2-diacylglycerol 3-alpha-glucosyltransferase: P612_02305.
